Organism: Miscanthus sinensis
Source: MapMan bin assignment (PLAZA 5.0)

Genes assigned to this bin (5):
Misin05G403900, Misin06G371400, Misin09G134700, Misin10G109400, Misin17G049700

MapMan bin: Vesicle trafficking > exocytic trafficking > exocytosis regulation > Exocyst-associated SCD complex > component SCD2
Identifier: 22.5.2.1.2
Parent bin: Vesicle trafficking > exocytic trafficking > exocytosis regulation > Exocyst-associated SCD complex
